MapMan bin: RNA biosynthesis > organelle machinery > RNA polymerase activities > plastid-encoded RNA polymerase (PEP) complex > regulatory co-factor components
Species: Medicago truncatula
Database: MapMan bin assignment (PLAZA 5.0)
Identifier: 15.6.1.2.3
Parent bin: RNA biosynthesis > organelle machinery > RNA polymerase activities > plastid-encoded RNA polymerase (PEP) complex
Child terms with annotated genes: RNA biosynthesis > organelle machinery > RNA polymerase activities > plastid-encoded RNA polymerase (PEP) complex > regulatory co-factor components > component TAC5 (1); RNA biosynthesis > organelle machinery > RNA polymerase activities > plastid-encoded RNA polymerase (PEP) complex > regulatory co-factor components > FSD2-interacting component PRDA1 (1); RNA biosynthesis > organelle machinery > RNA polymerase activities > plastid-encoded RNA polymerase (PEP) complex > regulatory co-factor components > component TAC7 (1); RNA biosynthesis > organelle machinery > RNA polymerase activities > plastid-encoded RNA polymerase (PEP) complex > regulatory co-factor components > component TAC9 (1); RNA biosynthesis > organelle machinery > RNA polymerase activities > plastid-encoded RNA polymerase (PEP) complex > regulatory co-factor components > component TAC13 (1); RNA biosynthesis > organelle machinery > RNA polymerase activities > plastid-encoded RNA polymerase (PEP) complex > regulatory co-factor components > component TAC15 (1); RNA biosynthesis > organelle machinery > RNA polymerase activities > plastid-encoded RNA polymerase (PEP) complex > regulatory co-factor components > component TAC16 (1); RNA biosynthesis > organelle machinery > RNA polymerase activities > plastid-encoded RNA polymerase (PEP) complex > regulatory co-factor components > component TAC17 (2); RNA biosynthesis > organelle machinery > RNA polymerase activities > plastid-encoded RNA polymerase (PEP) complex > regulatory co-factor components > component TAC18 (1); RNA biosynthesis > organelle machinery > RNA polymerase activities > plastid-encoded RNA polymerase (PEP) complex > regulatory co-factor components > component PRIN2 (2)

RNA biosynthesis > organelle machinery > RNA polymerase activities > plastid-encoded RNA polymerase (PEP) complex > regulatory co-factor components > component TAC5 (1):
- Medtr1g072690

RNA biosynthesis > organelle machinery > RNA polymerase activities > plastid-encoded RNA polymerase (PEP) complex > regulatory co-factor components > FSD2-interacting component PRDA1 (1):
Medtr1g007490

RNA biosynthesis > organelle machinery > RNA polymerase activities > plastid-encoded RNA polymerase (PEP) complex > regulatory co-factor components > component TAC7 (1):
- Medtr3g491820

RNA biosynthesis > organelle machinery > RNA polymerase activities > plastid-encoded RNA polymerase (PEP) complex > regulatory co-factor components > component TAC9 (1):
- Medtr6g092780

RNA biosynthesis > organelle machinery > RNA polymerase activities > plastid-encoded RNA polymerase (PEP) complex > regulatory co-factor components > component TAC13 (1):
Medtr4g019060

RNA biosynthesis > organelle machinery > RNA polymerase activities > plastid-encoded RNA polymerase (PEP) complex > regulatory co-factor components > component TAC15 (1):
- Medtr3g092710

RNA biosynthesis > organelle machinery > RNA polymerase activities > plastid-encoded RNA polymerase (PEP) complex > regulatory co-factor components > component TAC16 (1):
Medtr4g064750

RNA biosynthesis > organelle machinery > RNA polymerase activities > plastid-encoded RNA polymerase (PEP) complex > regulatory co-factor components > component TAC17 (2):
- Medtr1g115505
- Medtr8g071110

RNA biosynthesis > organelle machinery > RNA polymerase activities > plastid-encoded RNA polymerase (PEP) complex > regulatory co-factor components > component TAC18 (1):
Medtr1g086000

RNA biosynthesis > organelle machinery > RNA polymerase activities > plastid-encoded RNA polymerase (PEP) complex > regulatory co-factor components > component PRIN2 (2):
- Medtr8g063190
- Medtr8g063150
